5-phospho-alpha-D-ribose 1-diphosphate biosynthesis in Streptosporangium sandarakinum

Class: Metabolic intermediate biosynthesis. Proteins placed by automatic annotation (unreviewed entries).

Sub-pathway: 5-phospho-alpha-D-ribose 1-diphosphate from D-ribose 5-phosphate (route I)
Step 1 of 1: ribose-phosphate diphosphokinase (EC 2.7.6.1). Genes: prs (HDA43_005012, A0A852V8Q1)
  D-ribose 5-phosphate + ATP = 5-phospho-alpha-D-ribose 1-diphosphate + AMP + H(+) [RHEA:15609]
